Organism: Macleaya cordata. Proteins placed by automatic annotation (unreviewed entries).

Member: ribonucleoside-diphosphate reductase (EC 1.17.4.1). Genes: BVC80_1633g1 (A0A200PPU9), BVC80_1633g28 (A0A200PPW3), BVC80_1159g8 (A0A200QR58), BVC80_1159g7 (A0A200QR92)
  a 2'-deoxyribonucleoside 5'-diphosphate + [thioredoxin]-disulfide + H2O = a ribonucleoside 5'-diphosphate + [thioredoxin]-dithiol [RHEA:23252]

Pathway: DNA replication (genetic information processing) in Macleaya cordata.
